Organism: [Actinomadura] parvosata subsp. kistnae. Proteins placed by automatic annotation (unreviewed entries).

Member: assimilatory sulfite reductase (ferredoxin) (EC 1.8.7.1). Genes: BKM31_58560 (A0A1V0AIB7), BKM31_29935 (A0A1V0AKU5)
  hydrogen sulfide + 6 oxidized [2Fe-2S]-[ferredoxin] + 3 H2O = sulfite + 6 reduced [2Fe-2S]-[ferredoxin] + 7 H(+) [RHEA:23132]

Pathway: nitrate reduction (assimilation) (nitrogen metabolism) in [Actinomadura] parvosata subsp. kistnae.
